GDP-alpha-D-mannose biosynthesis in Leucobacter luti

Class: Nucleotide-sugar biosynthesis. Proteins placed by automatic annotation (unreviewed entries).

Other members. Genes: EV139_3094 (A0A4Q7TG19), EDF62_2997 (A0A4R6RS79)
